RNA biosynthesis > transcriptional regulation > MYB  transcription factor superfamily > transcription factor (REVEILLE)
Oryza sativa ssp. indica, MapMan bin assignment (PLAZA 5.0)

Identifier: 15.5.2.4
Parent bin: RNA biosynthesis > transcriptional regulation > MYB  transcription factor superfamily

Genes assigned to this bin (8):
- OsR498G0100198600.01
- OsR498G0204530000.01
- OsR498G0204548800.01
- OsR498G0409164400.01
- OsR498G0509796800.01
- OsR498G0613145800.01
- OsR498G0613338800.01
- OsR498G0815231500.01
